Erythritol degradation in Pararhizobium mangrovi

Class: Carbohydrate metabolism. Proteins placed by automatic annotation (unreviewed entries).

Member: L-erythrulose-1-phosphate isomerase (EC 5.3.1.33). Genes: FJU11_15820 (A0A506TVR6), tpiA (FJU11_04010, A0A506UGT0)
  L-erythrulose 1-phosphate = D-erythrulose 4-phosphate [RHEA:49588]
